# Cell cycle organisation > DNA replication > elongation > DNA polymerase epsilon complex

Organism: Trifolium pratense
Source: MapMan bin assignment (PLAZA 5.0)

Cell cycle organisation > DNA replication > elongation > DNA polymerase epsilon complex > catalytic component POL2/POLE1 (2):
TPR.G15595, TPR.G328

Cell cycle organisation > DNA replication > elongation > DNA polymerase epsilon complex > non-catalytic component Dpb2 (1):
- TPR.G28014

Cell cycle organisation > DNA replication > elongation > DNA polymerase epsilon complex > non-catalytic component Dpb4 (1):
TPR.G17231

Identifier: 13.2.3.3
Parent bin: Cell cycle organisation > DNA replication > elongation
Child terms with annotated genes: Cell cycle organisation > DNA replication > elongation > DNA polymerase epsilon complex > catalytic component POL2/POLE1 (2); Cell cycle organisation > DNA replication > elongation > DNA polymerase epsilon complex > non-catalytic component Dpb2 (1); Cell cycle organisation > DNA replication > elongation > DNA polymerase epsilon complex > non-catalytic component Dpb4 (1)
